choline biosynthesis III

Organism: Oryza punctata
Source: OpunctataCyc enzyme list, placed on PMN pathways by enzyme name (computationally predicted pathway/genome database)

Identifier: PWY-3561
Pathway class: Choline Biosynthesis
Part of: superpathway of choline biosynthesis
Evidence in the reference record: computational

Summary (from the reference record of this pathway):
General information: Choline is a fundamental metabolite in plants because of its contribution to the synthesis of the membrane phospholipid phosphatidylcholine, which accounts for 40 to 60% of lipids in non-plastid plant membranes [PMID 12215503]. Choline is also a precursor for the formation of glycine betaine (glycine betaine biosynthesis III (plants)) in certain plants such as spinach, where this osmoprotectant is accumulated and confers also tolerance to salinity, drought, and other environmental stresses. In addition choline has been recognized as an essential nutrient for humans [PMID 11481443]. The choline biosynthetic pathway enables plants to decouple choline synthesis from lipid metabolism (Kennedy pathway - diacylglycerol and triacylglycerol biosynthesis) and provides them with the metabolic flexibility to adapt to environmental conditions where large and variable amounts of choline are beneficial for survival [PMID 11461929]. Pathway information: The first step in choline biosynthesis is the direct decarboxylation of serine to ethanolamine [PMID 11461929], which is catalyzed by a serine decarboxylase unique to plants [PMID 14634155]. Ethanolamine is widely recognized as the entrance compound to choline biosynthesis. The pathway variant displayed (nucleotide pathway) represents the biosynthetic route as found in diverse plant families. The synthesis of choline from ethanolamine may take place at three parallel pathways, where three consecutive N-methylation steps are carried out either on free-bases, phospho-bases [PMID 10799484], phosphatidyl-bases [PMID 11481443] or a mixture of the latter. The synthesis of intermediates on both the phospho-base and phosphatidyl-base level includes the nucleotide pathway via CDP-phosphoaminoalcohol and the methylation pathway. However, it has been pointed out that the synthesis of phosphatidylethanolamine and phosphatidylcholine is characterized by a high degree of interaction and furcation on the various levels of arising intermediates. Consequently, it has been assumed that the reactions embedded in the nucleotide and methylation pathways may be two characteristics of one overall phosphoaminoalcohol pathway for the formation of phosphatidylcholine in plants. The release of choline from the different pathway levels is also species-specific. Phosphocholine can either be directly dephosphorylated to release choline as observed in spinach [PMID 12232019] or incorporated into phosphatidylcholine with the subsequent release of choline, as in tobacco [PMID 10806254]. The latter reaction has been shown to be specifically catalyzed by phospholipase D (phospholipases) in castor bean [PMID 8051126]. Although a well-defined physiological role of phospholipase D (PLD) still await further research, progress has been made to assign some members of the heterogeneous family of PLD's to distinct cellular functions. The remaining enzymes involved in this pathway, phosphoaminoalcohol cytidylyltransferase and CDP-aminoalcohol phosphotransferase, cover a broader spectrum of substrates. This may be beneficial to process the heterogeneous mixture of possible substrates but it also indicates that the pathway flux is probably controlled more upstream.

Steps:
1. H+ + phosphocholine + CTP => CDP-choline + diphosphate (EC 2.7.7.15; 2.7.7.15-RXN)
   enzyme: CTP:phosphocholine cytidylyltransferase, encoded by OPUNC02G04720, OPUNC10G18180, OPUNC08G03700
2. a 1,2-diacyl-sn-glycerol + CDP-choline => a phosphatidylcholine + CMP + H+ (EC 2.7.8.2; RXN-5781)
   enzyme: diacylglycerol cholinephosphotransferase, encoded by OPUNC02G00940, OPUNC06G06290, OPUNC06G18740
3. a phosphatidylcholine + H2O => a phosphatidate + choline + H+ (EC 3.1.4.4; PHOSCHOL-RXN)
   enzyme: phosphatidylcholine cholineesterase, encoded by OPUNC08G12560, OPUNC09G09180, OPUNC09G16580, OPUNC02G00970, OPUNC02G00980, OPUNC10G09990, OPUNC02G07710, OPUNC10G14770, OPUNC03G01400, OPUNC12G01630, OPUNC03G18910, OPUNC03G37560, OPUNC05G04520, OPUNC05G11460, OPUNC01G04500, OPUNC06G18580, OPUNC06G18590, OPUNC06G20680, OPUNC01G12780, OPUNC07G08770

Genes (26): OPUNC02G04720, OPUNC10G18180, OPUNC08G03700, OPUNC02G00940, OPUNC06G06290, OPUNC06G18740, OPUNC08G12560, OPUNC09G09180, OPUNC09G16580, OPUNC02G00970, OPUNC02G00980, OPUNC10G09990, OPUNC02G07710, OPUNC10G14770, OPUNC03G01400, OPUNC12G01630, OPUNC03G18910, OPUNC03G37560, OPUNC05G04520, OPUNC05G11460, OPUNC01G04500, OPUNC06G18580, OPUNC06G18590, OPUNC06G20680, OPUNC01G12780, OPUNC07G08770
